One subsystem of EMBL GEMs Aquimonas voraii DSM 16957, a genome-scale metabolic model of Aquimonas voraii DSM 16957: 56 reactions and 3 genes.
The model file names no subsystems; reactions are grouped by the subsystem or pathway that their identifiers have in BiGG, VMH, KEGG or MetaCyc, so a group may be only a fragment of its pathway.

reaction | equation | compartment | EC | gene rule | PMID
(R)-Propane-1,2-diol transport via diffusion (extracellular to periplasm) | (R)-Propane-1,2-diol [extracellular space] <=> (R)-Propane-1,2-diol [periplasm] | several | - | - | -
Acetate transport via diffusion (extracellular to periplasm) | Acetate [extracellular space] <=> Acetate [periplasm] | several | - | WP_091243632.1 | -
D-alanyl-D-alanine (DalaDala) transport via diffusion (extracellular to periplasm) | D-Alanyl-D-alanine [extracellular space] <=> D-Alanyl-D-alanine [periplasm] | several | - | - | -
L-arginine transport via diffusion (extracellular to periplasm) | L-Arginine [extracellular space] <=> L-Arginine [periplasm] | several | - | - | -
L-asparagine transport via diffusion (extracellular to periplasm) | L-Asparagine [extracellular space] <=> L-Asparagine [periplasm] | several | - | - | -
Arsenite transport via diffusion (extracellular to periplasm) | Arsenite [extracellular space] <=> Arsenite [periplasm] | several | - | - | -
L-aspartate transport via diffusion (extracellular to periplasm) | L-Aspartate [extracellular space] <=> L-Aspartate [periplasm] | several | - | - | -
Butyrate transport via diffusion (extracellular to periplasm) | Butyrate (n-C4:0) [extracellular space] <=> Butyrate (n-C4:0) [periplasm] | several | - | WP_091243632.1 | -
Calcium (Ca+2) transport via diffusion (extracellular to periplasm) | Calcium [extracellular space] <=> Calcium [periplasm] | several | 3.6.3.8 | WP_091243632.1 | -
Cadmium (Cd+2) transport via diffusion (extracellular to periplasm) | Cadmium [extracellular space] <=> Cadmium [periplasm] | several | - | WP_091243632.1 | -
Chloride (Cl-1) transport via diffusion (extracellular to periplasm) | Chloride [extracellular space] <=> Chloride [periplasm] | several | - | WP_091243632.1 | -
CO2 transport via diffusion (extracellular to periplasm) | CO2 [extracellular space] <=> CO2 [periplasm] | several | - | WP_091243632.1 | -
Cobalt (Co+2) transport via diffusion (extracellular to periplasm) | Co2+ [extracellular space] <=> Co2+ [periplasm] | several | - | WP_091243632.1 | -
Copper (Cu+2) transport via diffusion (extracellular to periplasm) | Cu2+ [extracellular space] <=> Cu2+ [periplasm] | several | - | WP_091243632.1 | -
L-cysteine transport via diffusion (extracellular to periplasm) | L-Cysteine [extracellular space] <=> L-Cysteine [periplasm] | several | - | - | -
D-Alanine transport via diffusion (extracellular to periplasm) | D-Alanine [extracellular space] <=> D-Alanine [periplasm] | several | - | - | -
Decanoate transport via diffusion (extracellular to periplasm) | Decanoate (n-C10:0) [extracellular space] <=> Decanoate (n-C10:0) [periplasm] | several | - | - | -
Ethanolamine transport via diffusion (extracellular) | Ethanolamine [extracellular space] <=> Ethanolamine [periplasm] | several | - | - | -
Ethanol transport via diffusion (extracellular to periplasm) | Ethanol [extracellular space] <=> Ethanol [periplasm] | several | - | WP_091243632.1 | -
Iron (II) transport via diffusion (extracellular to periplasm) | Fe2+ [extracellular space] <=> Fe2+ [periplasm] | several | - | WP_091243632.1 | -
Iron (III) transport via diffusion (extracellular to periplasm) | Fe3+ [extracellular space] <=> Fe3+ [periplasm] | several | - | WP_091243632.1 | -
Formate transport via diffusion (extracellular to periplasm) | Formate [extracellular space] <=> Formate [periplasm] | several | - | WP_091243632.1 | -
Fumarate transport via diffusion (extracellular to periplasm) | Fumarate [extracellular space] <=> Fumarate [periplasm] | several | - | - | -
Glycero-3-phospho-1-inositol transport via diffusion (extracellular to periplasm) | Sn-Glycero-3-phospho-1-inositol [extracellular space] <=> Sn-Glycero-3-phospho-1-inositol [periplasm] | several | - | - | -
D-glucuronat transport via diffusion (extracellular to periplasm) | D-Glucuronate [extracellular space] <=> D-Glucuronate [periplasm] | several | - | WP_091243632.1 | -
Glycerol transport via diffusion (extracellular to periplasm) | Glycerol [extracellular space] <=> Glycerol [periplasm] | several | - | WP_091243632.1 | -
H2O transport via diffusion (extracellular to periplasm) | H2O [extracellular space] <=> H2O [periplasm] | several | - | WP_091238123.1 or WP_091238487.1 or WP_091243632.1 (can also be spontaneous) | -
H2s transport via diffusion (extracellular to periplasm) | Hydrogen sulfide [extracellular space] <=> Hydrogen sulfide [periplasm] | several | - | - | -
Hydrogen transport via diffusion (extracellular to periplasm) | H2 [extracellular space] <=> H2 [periplasm] | several | - | WP_091243632.1 | -
Proton transport via diffusion (extracellular to periplasm) | H+ [extracellular space] <=> H+ [periplasm] | several | - | WP_091243632.1 | -
Hypoxanthine transport via diffusion (extracellular to periplasm) | Hypoxanthine [extracellular space] <=> Hypoxanthine [periplasm] | several | - | WP_091243632.1 | -
L-isoleucine transport via diffusion (extracellular to periplasm) | L-Isoleucine [extracellular space] <=> L-Isoleucine [periplasm] | several | - | WP_091243632.1 | -
Potassium transport via diffusion (extracellular to periplasm) | Potassium [extracellular space] <=> Potassium [periplasm] | several | - | WP_091243632.1 | -
Lactose transport via diffusion (extracellular to periplasm) | Lactose [extracellular space] <=> Lactose [periplasm] | several | - | - | -
L-leucine transport via diffusion (extracellular to periplasm) | L-Leucine [extracellular space] <=> L-Leucine [periplasm] | several | - | WP_091243632.1 | -
Methanol transport via diffusion (extracellular to periplasm) | Methanol [extracellular space] <=> Methanol [periplasm] | several | - | WP_091243632.1 | -
Magnesium (Mg+2) transport via diffusion (extracellular to periplasm) | Magnesium [extracellular space] <=> Magnesium [periplasm] | several | - | WP_091243632.1 | -
Manganese (Mn+2) transport via diffusion (extracellular to periplasm) | Mn2+ [extracellular space] <=> Mn2+ [periplasm] | several | - | WP_091243632.1 | -
Nitrious oxide transport via diffusion (extracellular to periplasm) | Nitrous oxide [extracellular space] <=> Nitrous oxide [periplasm] | several | - | - | -
Sodium transport via diffusion (extracellular to periplasm) | Sodium [extracellular space] <=> Sodium [periplasm] | several | - | WP_091243632.1 | -
Ammonia transport via diffusion (extracellular to periplasm) | Ammonium [extracellular space] <=> Ammonium [periplasm] | several | - | WP_091243632.1 (can also be spontaneous) | -
Nickel transport via diffusion (extracellular to periplasm) | Nickel [extracellular space] <=> Nickel [periplasm] | several | - | WP_091243632.1 | -
Nitrite transport via diffusion (extracellular to periplasm) | Nitrite [extracellular space] <=> Nitrite [periplasm] | several | - | WP_091243632.1 | -
Nitrate transport via diffusion (extracellular to periplasm) | Nitrate [extracellular space] <=> Nitrate [periplasm] | several | - | WP_091243632.1 | -
Octanoate transport via diffusion (extracellular to periplasm) | Octanoate (n-C8:0) [extracellular space] <=> Octanoate (n-C8:0) [periplasm] | several | - | - | -
Phosphate transport via diffusion (extracellular to periplasm) | Phosphate [extracellular space] <=> Phosphate [periplasm] | several | - | WP_091243632.1 | -
Propionate transport via diffusion | Propionate (n-C3:0) [extracellular space] <=> Propionate (n-C3:0) [periplasm] | several | - | WP_091243632.1 | -
3-phenylpropionate transport via diffusion (extracellular to periplasm) | Phenylpropanoate [extracellular space] <=> Phenylpropanoate [periplasm] | several | - | - | -
L-Prolinylglycine transport via diffusion (extracellular to periplasm) | L-Prolinylglycine [extracellular space] <=> L-Prolinylglycine [periplasm] | several | - | - | -
Pyruvate transport via diffusion (extracellular to periplasm) | Pyruvate [extracellular space] <=> Pyruvate [periplasm] | several | - | WP_091243632.1 | -
Sulfite transport via diffusion (extracellular to periplasm) | Sulfite [extracellular space] <=> Sulfite [periplasm] | several | - | WP_091243632.1 | -
Sulfate transport via diffusion (extracellular to periplasm) | Sulfate [extracellular space] <=> Sulfate [periplasm] | several | - | WP_091243632.1 | -
Succinate transport via diffusion (extracellular to periplasm) | Succinate [extracellular space] <=> Succinate [periplasm] | several | - | - | -
D-tartrate transport via diffusion (extracellular to periplasm) | D-tartrate [extracellular space] <=> D-tartrate [periplasm] | several | - | - | -
L-valine transport via diffusion (extracellular to periplasm) | L-Valine [extracellular space] <=> L-Valine [periplasm] | several | - | WP_091243632.1 | -
Zinc (Zn+2) transport via diffusion (extracellular to periplasm) | Zinc [extracellular space] <=> Zinc [periplasm] | several | - | WP_091243632.1 | -

Genes: WP_091243632.1, WP_091238123.1, WP_091238487.1

Subsystem: Transport, Outer Membrane Porin